A KEGG organism pathway
Organism: Erigeron canadensis (horseweed) (Eukaryotes > Plants > Eudicots > Daisy family)
Derived from the reference map by orthology, which does not show that the pathway is active here.

Genes:
- 122579963: tubulin alpha-5 chain-like [K07374]
- 122581072: tubulin alpha-5 chain-like [K07374]
- 122583819: tubulin alpha-5 chain-like [K07374]
- 122586661: tubulin alpha-4 chain-like [K07374]
- 122586922: tubulin alpha chain-like [K07374]
- 122590842: tubulin alpha chain [K07374]
- 122600131: tubulin alpha-2 chain-like [K07374]
- 122601656: tubulin alpha-5 chain [K07374]
- 122602855: tubulin alpha-5 chain-like [K07374]
- 122579873: tubulin beta chain-like [K07375]
- 122581209: tubulin beta-3 chain-like [K07375]
- 122581352: tubulin beta-2 chain-like [K07375]
- 122583029: tubulin beta-2 chain-like [K07375]
- 122585575: tubulin beta-5 chain [K07375]
- 122586872: tubulin beta-1 chain [K07375]
- 122588555: tubulin beta chain-like [K07375]
- 122600468: tubulin beta chain-like [K07375]
- 122604240: tubulin beta-1 chain-like [K07375]
- 122607669: tubulin beta chain-like [K07375]
- 122589741: dynein light chain LC6, flagellar outer arm-like [K10418]
- 122593718: dynein light chain 1, cytoplasmic [K10418]
- 122595938: dynein light chain, cytoplasmic [K10418]
- 122598477: dynein light chain LC6, flagellar outer arm-like isoform X1 [K10418]
- 122600033: uncharacterized protein LOC122600033 isoform X1 [K10418]
- 122600383: dynein light chain LC6, flagellar outer arm [K10418]
- 122601969: dynein light chain, cytoplasmic-like [K10418]
- 122586727: rac-like GTP-binding protein ARAC1 [K04392]
- 122586890: rac-like GTP-binding protein 3 isoform X1 [K04392]
- 122595086: rac-like GTP-binding protein ARAC7 [K04392]
- 122595092: rac-like GTP-binding protein 5 isoform X1 [K04392]
- 122595223: rac-like GTP-binding protein 5 [K04392]
- 122595912: rac-like GTP-binding protein RAC2 [K04392]
- 122599891: rac-like GTP-binding protein ARAC7 [K04392]
- 122602760: rac-like GTP-binding protein RHO1 isoform X1 [K04392]
- 122611293: rac-like GTP-binding protein ARAC1 [K04392]
- 122598435: shaggy-related protein kinase kappa [K03083; EC 2.7.11.26]
- 122603440: actin-related protein 2 [K17260]
- 122596102: actin-related protein 3 [K18584]
- 122595795: actin-related protein 2/3 complex subunit 1A-like [K05757]
- 122582758: actin-related protein 2/3 complex subunit 2B [K05758]
- 122589759: actin-related protein 2/3 complex subunit 2A [K05758]
- 122592759: actin-related protein 2/3 complex subunit 3 [K05756]
- 122582193: actin-related protein 2/3 complex subunit 4 [K05755]
- 122597814: actin-related protein 2/3 complex subunit 5A [K05754]
- 122591083: mitogen-activated protein kinase homolog NTF6-like [K04371; EC 2.7.11.24]
- 122606806: mitogen-activated protein kinase homolog NTF6-like [K04371; EC 2.7.11.24]
- 122604804: 3-phosphoinositide-dependent protein kinase 2 [K06276; EC 2.7.11.1]
- 122592978: afadin- and alpha-actinin-binding protein-like isoform X1 [K06085]
- 122599923: afadin- and alpha-actinin-binding protein-like [K06085]
- 122605581: mitogen-activated protein kinase kinase 6 [K04368; EC 2.7.12.2]

The pathway described above: IgSF CAM signaling - Erigeron canadensis (horseweed)
KEGG pathway ecad04517
